Nucleotide interconversion in Holdemania massiliensis AP2
Subsystem of AGORA2 Holdemania massiliensis AP2, a genome-scale metabolic model of Holdemania massiliensis AP2, version 2.01. It holds 47 reactions and 35 genes.
Reactions are grouped by the subsystem they have in other AGORA2 strains.

- AMP + ATP <-> 2 ADP in the cytoplasm. Adenylate Kinase (EC 2.7.4.3), encoded by BN162_RS15610.
- ATP -> 3,5-cyclic AMP(1-) + Diphosphate in the cytoplasm. Adenylate Cyclase (EC 4.6.1.1), encoded by BN162_RS14960 or BN162_RS16925 or BN162_RS16925 or BN162_RS14960.
- ADPribose + Water -> AMP + 2 proton + alpha-D-Ribose 5-phosphate in the cytoplasm. ADPribose Diphosphatase (EC 3.6.1.13), encoded by BN162_RS14540 or BN162_RS08335.
- L-aspartate + GTP + IMP -> N6-(1,2-Dicarboxyethyl)-AMP + GDP + 2 proton + hydrogenphosphate in the cytoplasm. Adenylosuccinate Synthase (EC 6.3.4.4), encoded by BN162_RS02435.
- Water + adenosine 3,5-bismonophosphate(4-) -> AMP + hydrogenphosphate in the cytoplasm. 3, 5-Bisphosphate Nucleotidase (EC 3.1.3.7, 3.1.3.97), no gene assigned.
- ATP + Cytidine -> ADP + CMP + proton in the cytoplasm. ATPcytidine 5-Phosphotransferase (EC 2.7.1.213, 2.7.1.48), encoded by BN162_RS02585 or BN162_RS13260.
- Cytidine + GTP -> CMP + GDP + proton in the cytoplasm. cytidine kinase (GTP) (EC 2.7.1.213, 2.7.1.48), encoded by BN162_RS02585 or BN162_RS13260.
- Cytidine + ITP(3-) -> CMP + proton + IDP(3-) in the cytoplasm. ITPcytidine 5-phosphotransferase (EC 2.7.4.14), encoded by BN162_RS06310 or BN162_RS05600 or BN162_RS01345.
- ATP + CMP <-> ADP + CDP in the cytoplasm. Cytidylate Kinase (CMP) (EC 2.7.4.14, 2.7.4.25), encoded by BN162_RS01345 or BN162_RS05600 or BN162_RS06310.
- ATP + CDP <-> ADP + CTP in the cytoplasm. Nucleoside-Diphosphate Kinase (ATP:CDP) (EC 2.7.4.6), no gene assigned.
- CTP + Water + proton -> Ammonium + UTP in the cytoplasm. dCTP deaminase (EC 3.5.4.13), encoded by BN162_RS02015.
- ATP + Ammonium + UTP -> ADP + CTP + 2 proton + hydrogenphosphate in the cytoplasm. CTP Synthase (NH3) (EC 6.3.4.2), encoded by BN162_RS09110.
- CTP + Reduced thioredoxin -> dCTP + Water + Oxidized thioredoxin in the cytoplasm. ribonucleoside-triphosphate reductase (CTP) (EC 1.17.4.2), encoded by BN162_RS06450 or BN162_RS16635.
- dCTP + Water + proton -> dUTP + Ammonium in the cytoplasm. dCTP deaminase (EC 3.5.4.13), encoded by BN162_RS02015.
- Cytidine + UTP -> CMP + proton + UDP in the cytoplasm. UTPcytidine 5-phosphotransferase (EC 2.7.1.48), encoded by BN162_RS02585 or BN162_RS13260.
- ATP + UDP <-> ADP + UTP in the cytoplasm. Nucleoside-Diphosphate Kinase (ATP:UDP) (EC 2.7.4.6), no gene assigned.
- Reduced thioredoxin + UTP -> dUTP + Water + Oxidized thioredoxin in the cytoplasm. ribonucleoside-triphosphate reductase (UTP) (EC 1.17.4.2), encoded by BN162_RS06450 or BN162_RS16635.
- CDP + Reduced thioredoxin -> dCDP + Water + Oxidized thioredoxin in the cytoplasm. Ribonucleoside-Diphosphate Reductase (CDP) (EC 1.17.4.1), encoded by BN162_RS16225 or BN162_RS16230.
- ATP + dCMP <-> ADP + dCDP in the cytoplasm. Cytidylate Kinase (dCMP) (EC 2.7.4.13, 2.7.4.14, 2.7.4.25), encoded by BN162_RS06310 or BN162_RS05600 or BN162_RS01345.
- 2-deoxyadenosine + Water + proton -> Deoxyinosine + Ammonium in the cytoplasm. Deoxyadenosine Deaminase (EC 3.5.4.4), encoded by BN162_RS04560 or BN162_RS06330.
- ATP + dGMP <-> ADP + dGDP in the cytoplasm. Deoxyguanylate Kinase (dGMP:ATP) (EC 2.7.4.12, 2.7.4.13, 2.7.4.8), encoded by BN162_RS01600 or BN162_RS11815.
- ATP + Deoxyuridine -> ADP + dUMP + proton in the cytoplasm. Deoxyuridine Kinase (ATP:Deoxyuridine) (EC 2.7.1.145, 2.7.1.21), encoded by BN162_RS11125.
- dUMP + 5,10-Methylenetetrahydrofolate -> 7,8-Dihydrofolate + dTMP in the cytoplasm. Thymidylate Synthase (EC 2.1.1.45), no gene assigned.
- ATP + dTMP -> ADP + dTDP in the cytoplasm. DTMP Kinase (EC 2.7.4.12, 2.7.4.13, 2.7.4.9), encoded by BN162_RS14635.
- ATP + dTDP <-> ADP + dTTP in the cytoplasm. Nucleoside-Diphosphate Kinase (ATP:dTDP) (EC 2.7.4.6), no gene assigned.
- Deoxyuridine + hydrogenphosphate <-> 2-Deoxy-D-ribose 1-phosphate + uracil in the cytoplasm. Deoxyuridine Phosphorylase (EC 2.4.2.1, 2.4.2.2, 2.4.2.3, 2.4.2.4), encoded by BN162_RS14030 or BN162_RS06650.
- Guanosine + Water -> Guanine + D-ribose in the cytoplasm. Guanosine ribohydrolase (EC 3.2.2.1), encoded by BN162_RS18020 or BN162_RS03840.
- Water + IMP + Nicotinamide adenine dinucleotide -> proton + Nicotinamide adenine dinucleotide - reduced + Xanthosine 5-phosphate in the cytoplasm. IMP Dehydrogenase (EC 1.1.1.205), encoded by BN162_RS02800.
- ATP + L-glutamine + Water + Xanthosine 5-phosphate -> AMP + L-glutamate + GMP + 2 proton + Diphosphate in the cytoplasm. GMP Synthase (EC 6.3.5.2), encoded by BN162_RS07230 or BN162_RS02795.
- ATP + GMP <-> ADP + GDP in the cytoplasm. Guanylate Kinase (GMP:ATP) (EC 2.7.4.8), encoded by BN162_RS11815 or BN162_RS01600.
- dATP + GMP <-> dADP + GDP in the cytoplasm. guanylate kinase (GMPdATP) (EC 2.7.4.8), encoded by BN162_RS01600 or BN162_RS11815.
- ATP + dAMP(2-) <-> ADP + dADP in the cytoplasm. ATP:AMP Phosphotransferase Ec:2.7.4.11, encoded by BN162_RS15610.
- Water + Inosine -> Hypoxanthine + D-ribose in the cytoplasm. Inosine hydrolase (EC 3.2.2.8), encoded by BN162_RS18020 or BN162_RS03840.
- ATP + GDP <-> ADP + GTP in the cytoplasm. Nucleoside-Diphosphate Kinase (ATP:GDP) (EC 2.7.4.6), no gene assigned.
- Adenosine + hydrogenphosphate <-> Adenine + alpha-D-Ribose 1-phosphate in the cytoplasm. Purine-Nucleoside Phosphorylase (Adenosine) (EC 2.4.2.1), encoded by BN162_RS14030 or BN162_RS06650.
- Adenine + Water + proton -> Hypoxanthine + Ammonium in the cytoplasm. adenine deaminase (EC 3.5.4.2), encoded by BN162_RS13810 or BN162_RS10700 or BN162_RS08635.
- hydrogenphosphate + xanthosine <-> alpha-D-Ribose 1-phosphate + Xanthine in the cytoplasm. Purine-Nucleoside Phosphorylase (Xanthosine) (EC 2.4.2.-, 2.4.2.1), encoded by BN162_RS06650 or BN162_RS14030.
- ADP + Reduced thioredoxin -> dADP + Water + Oxidized thioredoxin in the cytoplasm. Ribonucleoside-Diphosphate Reductase (ADP) (EC 1.17.4.1), encoded by BN162_RS16225 or BN162_RS16230.
- GDP + Reduced thioredoxin -> dGDP + Water + Oxidized thioredoxin in the cytoplasm. Ribonucleoside-Diphosphate Reductase (GDP) (EC 1.17.4.1), encoded by BN162_RS16225 or BN162_RS16230.
- Reduced thioredoxin + UDP -> dUDP + Water + Oxidized thioredoxin in the cytoplasm. Ribonucleoside-Diphosphate Reductase (UDP) (EC 1.17.4.1), encoded by BN162_RS16225 or BN162_RS16230.
- ATP + Reduced thioredoxin -> dATP + Water + Oxidized thioredoxin in the cytoplasm. ribonucleoside-triphosphate reductase (ATP) (EC 1.17.4.2), encoded by BN162_RS06450 or BN162_RS16635.
- GTP + Reduced thioredoxin -> dGTP + Water + Oxidized thioredoxin in the cytoplasm. ribonucleoside-triphosphate reductase (GTP) (EC 1.17.4.2), encoded by BN162_RS16635 or BN162_RS06450.
- dGTP + Water -> Deoxyguanosine + triphosphate(5-) in the cytoplasm. Nucleoside triphosphate tripolyhydrolase (EC 3.1.5.1), encoded by BN162_RS15380 or BN162_RS11305.
- AMP + triphosphate(5-) <-> ADP + Diphosphate in the cytoplasm. adenylate kinase (Inorganic triphosphate) (EC 2.7.4.3), encoded by BN162_RS15610.
- ATP + Thymidine -> ADP + dTMP + proton in the cytoplasm. Thymidine Kinase (ATP:Thymidine) (EC 2.7.1.145, 2.7.1.21), encoded by BN162_RS11125.
- ATP + UMP -> ADP + UDP in the cytoplasm. uridylate kinase (UMP) (EC 2.7.4.22), no gene assigned.
- Water + xanthosine -> D-ribose + Xanthine in the cytoplasm. Xanthosine hydrolase (EC 3.2.2.8), encoded by BN162_RS18020 or BN162_RS03840.

Genes: BN162_RS13810, BN162_RS10700, BN162_RS08635, BN162_RS15610, BN162_RS14960, BN162_RS16925, BN162_RS14540, BN162_RS08335, BN162_RS02435, BN162_RS09110, BN162_RS02585, BN162_RS13260, BN162_RS06310, BN162_RS05600, BN162_RS01345, BN162_RS04560, BN162_RS06330, BN162_RS02015, BN162_RS01600, BN162_RS11815, BN162_RS14635, BN162_RS11125, BN162_RS14030, BN162_RS06650, BN162_RS07230, BN162_RS02795, BN162_RS18020, BN162_RS03840, BN162_RS02800, BN162_RS15380, BN162_RS11305, BN162_RS16225, BN162_RS16230, BN162_RS06450, BN162_RS16635